CTP biosynthesis via de novo pathway in Calidithermus terrae

Class: Pyrimidine metabolism. Proteins placed by automatic annotation (unreviewed entries).

Sub-pathway: UDP from UMP (UMPK route)
Step 1 of 1: UMP kinase (EC 2.7.4.22). Genes: pyrH (Mterra_01460, A0A399ER21)
  UMP + ATP = UDP + ADP [RHEA:24400]

Sub-pathway: CTP from UDP
Step 2 of 2: CTP synthase (glutamine hydrolyzing) (EC 6.3.4.2). Genes: pyrG (Mterra_02383, A0A399EI30)
  UTP + L-glutamine + ATP + H2O = CTP + L-glutamate + ADP + phosphate + 2 H(+) [RHEA:26426]
  UTP + NH4(+) + ATP = CTP + ADP + phosphate + 2 H(+) [RHEA:16597]
  L-glutamine + H2O = L-glutamate + NH4(+) [RHEA:15889]
